EMBL GEMs Humibacter albus DSM 18994: Inorganic Ion Transport and Metabolism
Organism: Humibacter albus DSM 18994
31 reactions and 15 genes.
The model file names no subsystems; reactions are grouped by the subsystem or pathway that their identifiers have in BiGG, VMH, KEGG or MetaCyc, so a group may be only a fragment of its pathway.

- Calcium [cytosol] + Sodium [periplasm] <-> Sodium [cytosol] + Calcium [periplasm]. Calcium / sodium antiporter (1:1), no gene assigned.
- H+ [cytosol] + 2 Chloride [periplasm] -> 2 Chloride [cytosol] + H+ [periplasm]. Chloride transport out via proton antiport (2:1) (periplasm), encoded by WP_022900877.1.
- ATP [cytosol] + Co2+ [cytosol] + H2O [cytosol] -> ADP [cytosol] + H+ [cytosol] + Phosphate [cytosol] + Co2+ [periplasm]. Cobalt (Co+2) ABC transporter (periplasm), encoded by WP_022900114.1.
- Co2+ [cytosol] + H+ [periplasm] -> H+ [cytosol] + Co2+ [periplasm]. Cobalt (Co+2) transport out via proton antiport (periplasm), encoded by WP_022898956.1 or WP_084485761.1.
- Enterochelin + UDPglucose -> H+ + UDP + Enterobactin monoglycosylated in the cytosol. Glycosyl transferase, no gene assigned.
- UDPglucose + Enterobactin monoglycosylated -> H+ + UDP + Salmochelin-S4 in the cytosol. Glycosyl transferase, no gene assigned.
- ATP [cytosol] + H2O [cytosol] + Fe2+ [periplasm] -> ADP [cytosol] + Fe2+ [cytosol] + H+ [cytosol] + Phosphate [cytosol]. Iron (II) transport via ABC system (periplasm), encoded by WP_026940143.1 or WP_084485986.1.
- Fe2+ [periplasm] + H+ [periplasm] -> Fe2+ [cytosol] + H+ [cytosol]. Iron (II) transport in via proton symport (periplasm), encoded by WP_022898911.1.
- Enterochelin [periplasm] + H+ [periplasm] -> H+ [cytosol] + Enterochelin [extracellular space]. Enterochelin transport (secretion periplasm), encoded by WP_022900774.1.
- 4 Fe2+ + 4 H+ + O2 -> 4 Fe3+ + 2 H2O in the periplasm. Ferroxidase (EC 1.16.3.1), encoded by WP_022900105.1.
- Potassium [cytosol] + H+ [periplasm] -> H+ [cytosol] + Potassium [periplasm]. Potassium transport out via proton antiport (periplasm), encoded by WP_084486115.1.
- ATP [cytosol] + H2O [cytosol] + Magnesium [periplasm] -> ADP [cytosol] + H+ [cytosol] + Magnesium [cytosol] + Phosphate [cytosol]. Magnesium (Mg+2) ABC transporter (ubtake, periplasm) (EC 3.6.3.2), encoded by WP_022900632.1 or WP_022901369.1 or WP_026939872.1.
- Mn2+ [cytosol] + H+ [periplasm] -> H+ [cytosol] + Mn2+ [periplasm]. Manganese (Mn+2) transport out via proton antiport (periplasm), encoded by WP_022898956.1 or WP_084485761.1.
- Sodium [cytosol] + 2 H+ [periplasm] -> 2 H+ [cytosol] + Sodium [periplasm]. Sodium proton antiporter (H:NA is 2) (periplasm), encoded by WP_051143161.1.
- Sodium [cytosol] + H+ [periplasm] -> H+ [cytosol] + Sodium [periplasm]. Sodium transport out via proton antiport (cytoplasm to periplasm), encoded by WP_084486115.1.
- Ammonium [periplasm] <-> Ammonium [cytosol]. Ammonia reversible transport (periplasm), spontaneous (no gene).
- O2 [periplasm] <-> O2 [cytosol]. O2 transport via diffusion (periplasm), spontaneous (no gene).
- H+ [periplasm] + Salmochelin-S4 [periplasm] -> H+ [cytosol] + Salmochelin-S4 [extracellular space]. Salmochelin S4 transport secretion periplasm, no gene assigned.
- ATP [cytosol] + Cadmium [cytosol] + H2O [cytosol] -> ADP [cytosol] + H+ [cytosol] + Phosphate [cytosol] + Cadmium [periplasm]. Cadmium (Cd+2) ABC transporter (periplasm) (EC 3.6.3.46), encoded by WP_022900114.1.
- Cadmium [periplasm] -> Cadmium [cytosol]. Cadmium (+2) transport in via permease (no H+), no gene assigned.
- Cadmium [cytosol] + H+ [periplasm] -> H+ [cytosol] + Cadmium [periplasm]. Cadmium (Cd+2) transport out via proton antiport (periplasm), encoded by WP_022898956.1 or WP_084485761.1.
- ATP [cytosol] + Cu2+ [cytosol] + H2O [cytosol] -> ADP [cytosol] + H+ [cytosol] + Phosphate [cytosol] + Cu2+ [periplasm]. Copper (Cu+2) ABC transporter (periplasm) (EC 3.6.3.4), encoded by WP_022900114.1.
- Cu2+ [periplasm] -> Cu2+ [cytosol]. Copper transport in via permease (no H+), no gene assigned.
- ATP [cytosol] + H2O [cytosol] + Nickel [cytosol] -> ADP [cytosol] + H+ [cytosol] + Phosphate [cytosol] + Nickel [periplasm]. Nickle (Ni+2) ABC transporter (periplasm) (EC 3.6.3.24), encoded by WP_022900114.1.
- ATP [cytosol] + H2O [cytosol] + Nickel [periplasm] -> ADP [cytosol] + H+ [cytosol] + Nickel [cytosol] + Phosphate [cytosol]. Nickel transport via ABC system (uptake, periplasm) (EC 3.6.3.24), encoded by WP_022901369.1.
- Nickel [cytosol] + H+ [periplasm] -> H+ [cytosol] + Nickel [periplasm]. Nickle (Ni+2) transport out via proton antiport (periplasm), encoded by WP_022898956.1 or WP_084485761.1.
- H+ [periplasm] + Nitrite [periplasm] <-> H+ [cytosol] + Nitrite [cytosol]. Nitrite transport in via proton symport, reversible (periplasm), no gene assigned.
- Nitrite [cytosol] + Nitrate [periplasm] -> Nitrate [cytosol] + Nitrite [periplasm]. Nitrate transport in via nitrite antiport (periplasm), encoded by WP_022899761.1.
- ATP [cytosol] + H2O [cytosol] + Zinc [cytosol] -> ADP [cytosol] + H+ [cytosol] + Phosphate [cytosol] + Zinc [periplasm]. Zinc (Zn+2) ABC transporter, efflux (periplasm) (EC 3.6.3.5), encoded by WP_022900114.1.
- Zinc [periplasm] -> Zinc [cytosol]. Zinc transport in via permease (no H+), no gene assigned.
- Zinc [cytosol] + H+ [periplasm] -> H+ [cytosol] + Zinc [periplasm]. Zinc (Zn+2) transport out via proton antiport (periplasm), encoded by WP_022898956.1 or WP_084485761.1.

Genes: WP_022900114.1, WP_022898956.1, WP_084485761.1, WP_022900877.1, WP_026940143.1, WP_084485986.1, WP_022898911.1, WP_022900774.1, WP_022900105.1, WP_084486115.1, WP_022900632.1, WP_022901369.1, WP_026939872.1, WP_051143161.1, WP_022899761.1